Gut microbiome atlas model msp_0594: Pantothenate and CoA biosynthesis
Organism: Phascolarctobacterium sp. CAG:266 (metagenomic species pangenome msp_0594)
12 reactions.
The model file names no subsystems; reactions are grouped by the subsystem or pathway that their identifiers have in BiGG, VMH, KEGG or MetaCyc, so a group may be only a fragment of its pathway.

1. 2-Acetolactate pyruvate-lyase (carboxylating), EC 2.2.1.6, 4.1.3.18
   2 Pyruvate + H+ => CO2 + ALCTT  (cytosol)

2. 2,3-Dihydroxy-3-methylbutanoate:NADP+ oxidoreductase (isomerizing), EC 1.1.1.86
   NADPH + H+ + ALCTT => NADP + 2,3-Dihydroxy-isovalerate  (cytosol)

3. 2,3-Dihydroxy-3-methylbutanoate hydro-lyase, EC 4.2.1.9
   2,3-Dihydroxy-isovalerate => H2O + 3-Methyl-2-oxobutanoate  (cytosol)

4. 5,10-Methylenetetrahydrofolate:3-methyl-2-oxobutanoate, EC 2.1.2.11
   H2O + 3-Methyl-2-oxobutanoate + 5-10-Methylenetetrahydrofolate <=> Tetrahydrofolate + 2-Dehydropantoate  (cytosol)

5. ATP:pantothenate 4'-phosphotransferase, EC 2.7.1.33, 2.7.1.34
   ATP + Pantetheine => ADP + Phosphopantetheine  (cytosol)

6. ATP:pantetheine-4'-phosphate adenylyltransferase, EC 2.7.7.3
   ATP + Phosphopantetheine <=> PPi + Dephospho-CoA  (cytosol)

7. ATP:dephospho-CoA 3'-phosphotransferase, EC 2.7.1.24
   ATP + Dephospho-CoA => ADP + CoA  (cytosol)

8. ATP:pantothenate 4'-phosphotransferase, EC 2.7.1.33
   ATP + N-Pantothenoylcysteine <=> ADP + (R)-4'-Phosphopantothenoyl-L-cysteine  (cytosol)

9. N-[(R)-4'-Phosphopantothenoyl]-L-cysteine carboxy-lyase, EC 4.1.1.36
   H+ + (R)-4'-Phosphopantothenoyl-L-cysteine => CO2 + Phosphopantetheine  (cytosol)

10. CoA:apo-[acyl-carrier-protein] pantetheinephosphotransferase, EC 2.7.8.7
   CoA + apo-ACP => Adenosine 3-5-bisphosphate + ACP  (cytosol)

11. ATP:pantothenate 4'-phosphotransferase, EC 2.7.1.33
   ATP + PAN => ADP + 4-phosphopantothenate  (cytosol)

12. phosphopantothenate-cysteine ligase, EC 6.3.2.5
   CTP + L-Cysteine + 4-phosphopantothenate => PPi + CMP + (R)-4'-Phosphopantothenoyl-L-cysteine  (cytosol)